L-histidine biosynthesis in Rubrobacter tropicus

Class: Amino-acid biosynthesis. Proteins placed by automatic annotation (unreviewed entries).

Sub-pathway: L-histidine from 5-phospho-alpha-D-ribose 1-diphosphate
Step 1 of 9: ATP phosphoribosyltransferase (EC 2.4.2.17). Genes: hisG (GBA63_08370, A0A6G8Q857)
  1-(5-phospho-beta-D-ribosyl)-ATP + diphosphate = 5-phospho-alpha-D-ribose 1-diphosphate + ATP [RHEA:18473]
Step 3 of 9: phosphoribosyl-AMP cyclohydrolase (EC 3.5.4.19); phosphoribosyl-ATP diphosphatase (EC 3.6.1.31). Genes: hisI (GBA63_13950, A0A6G8QB09)
  1-(5-phospho-beta-D-ribosyl)-5'-AMP + H2O = 1-(5-phospho-beta-D-ribosyl)-5-[(5-phospho-beta-D-ribosylamino)methylideneamino]imidazole-4-carboxamide [RHEA:20049]
  1-(5-phospho-beta-D-ribosyl)-ATP + H2O = 1-(5-phospho-beta-D-ribosyl)-5'-AMP + diphosphate + H(+) [RHEA:22828]
Step 4 of 9: 1-(5-phosphoribosyl)-5-[(5-phosphoribosylamino)methylideneamino]imidazole-4-carboxamide isomerase (EC 5.3.1.16). Genes: hisA (GBA63_08390, A0A6G8Q865)
  1-(5-phospho-beta-D-ribosyl)-5-[(5-phospho-beta-D-ribosylamino)methylideneamino]imidazole-4-carboxamide = 5-[(5-phospho-1-deoxy-D-ribulos-1-ylimino)methylamino]-1-(5-phospho-beta-D-ribosyl)imidazole-4-carboxamide [RHEA:15469]
Step 5 of 9: imidazole glycerol-phosphate synthase (EC 4.3.2.10). Genes: hisF (GBA63_13960, A0A6G8QFF5)
  5-[(5-phospho-1-deoxy-D-ribulos-1-ylimino)methylamino]-1-(5-phospho-beta-D-ribosyl)imidazole-4-carboxamide + L-glutamine = D-erythro-1-(imidazol-4-yl)glycerol 3-phosphate + 5-amino-1-(5-phospho-beta-D-ribosyl)imidazole-4-carboxamide + L-glutamate + H(+) [RHEA:24793]
Step 5 of 9: imidazole glycerol-phosphate synthase (EC 4.3.2.10); glutaminase (EC 3.5.1.2). Genes: hisH (GBA63_08385, A0A6G8Q880)
  5-[(5-phospho-1-deoxy-D-ribulos-1-ylimino)methylamino]-1-(5-phospho-beta-D-ribosyl)imidazole-4-carboxamide + L-glutamine = D-erythro-1-(imidazol-4-yl)glycerol 3-phosphate + 5-amino-1-(5-phospho-beta-D-ribosyl)imidazole-4-carboxamide + L-glutamate + H(+) [RHEA:24793]
  L-glutamine + H2O = L-glutamate + NH4(+) [RHEA:15889]
Step 6 of 9: imidazoleglycerol-phosphate dehydratase (EC 4.2.1.19). Genes: hisB (GBA63_08380, A0A6G8Q8A1)
  D-erythro-1-(imidazol-4-yl)glycerol 3-phosphate = 3-(imidazol-4-yl)-2-oxopropyl phosphate + H2O [RHEA:11040]
Step 7 of 9: histidinol-phosphate transaminase (EC 2.6.1.9). Genes: hisC (GBA63_01390, A0A6G8Q4Q3), hisC (GBA63_14995, A0A6G8QBZ5)
  L-histidinol phosphate + 2-oxoglutarate = 3-(imidazol-4-yl)-2-oxopropyl phosphate + L-glutamate [RHEA:23744]
Step 8 of 9: histidinol-phosphatase (EC 3.1.3.15). Genes: GBA63_05565 (A0A6G8Q6U3)
  L-histidinol phosphate + H2O = L-histidinol + phosphate [RHEA:14465]
Step 9 of 9: histidinol dehydrogenase (EC 1.1.1.23). Genes: hisD (GBA63_08375, A0A6G8Q8M1)
  L-histidinol + 2 NAD(+) + H2O = L-histidine + 2 NADH + 3 H(+) [RHEA:20641]

Not placed at a step:
Other members. Genes: hisZ (GBA63_08365, A0A6G8Q844)
